Trehalose biosynthesis in Paenirhodobacter huangdaonensis

Class: Glycan biosynthesis. Proteins placed by automatic annotation (unreviewed entries).

Member: trehalose-phosphatase (EC 3.1.3.12). Genes: otsB (EOW66_08580, A0A443LUR9)
  alpha,alpha-trehalose 6-phosphate + H2O = alpha,alpha-trehalose + phosphate [RHEA:23420]
